Organism: Pleionea mediterranea. Proteins placed by automatic annotation (unreviewed entries).

Sub-pathway: protoheme from protoporphyrin-IX
Step 1 of 1: protoporphyrin ferrochelatase (EC 4.98.1.1); coproporphyrin ferrochelatase (EC 4.99.1.9). Genes: hemH (C8D97_106260, A0A316FTD2)
  heme b + 2 H(+) = protoporphyrin IX + Fe(2+) [RHEA:22584]
  Fe-coproporphyrin III + 2 H(+) = coproporphyrin III + Fe(2+) [RHEA:49572]

Not placed at a step:
Other members. Genes: C8D97_1043 (A0A316FXD5)

Pathway: protoheme biosynthesis (porphyrin-containing compound metabolism) in Pleionea mediterranea.
